Thiamine biosynthesis in Yoonia vestfoldensis SMR4r

Genome GCF_002158905.1 (Alphaproteobacteria); 7 of 11 orthologous groups present.

- ThiC, 4-amino-2-methyl-5-hydroxymethylpyrimidine (HMP) synthase ThiC (COG0422; EC 4.1.99.17): LOKVESSMR4R_RS00315 (WP_087205687.1, 600 aa)
  5-amino-1-(5-phospho-beta-D-ribosyl)imidazole + S-adenosyl-L-methionine = 4-amino-2-methyl-5-(phosphooxymethyl)pyrimidine + CO + 5'-deoxyadenosine + formate + L-methionine + 3 H(+)
- ThiD, Hydroxymethylpyrimidine/phosphomethylpyrimidine kinase (COG0351; EC 2.7.1.49;EC 2.7.4.7): LOKVESSMR4R_RS00345 (WP_087205698.1, 242 aa), LOKVESSMR4R_RS12410 (WP_087213152.1, 267 aa), LOKVESSMR4R_RS14935 (WP_087210023.1, 265 aa)
  4-amino-5-hydroxymethyl-2-methylpyrimidine + ATP = 4-amino-2-methyl-5-(phosphooxymethyl)pyrimidine + ADP + H(+); 4-amino-2-methyl-5-(phosphooxymethyl)pyrimidine + ATP = 4-amino-2-methyl-5-(diphosphooxymethyl)pyrimidine + ADP
- ThiS, Sulfur carrier protein ThiS (COG2104): LOKVESSMR4R_RS00325 (WP_087205692.1, 65 aa), LOKVESSMR4R_RS12400 (WP_087208837.1, 65 aa)
- ThiE, Thiamine monophosphate synthase (COG0352; EC 2.5.1.3): LOKVESSMR4R_RS00335 (WP_087212275.1, 197 aa), LOKVESSMR4R_RS07155 (WP_087207035.1, 208 aa), LOKVESSMR4R_RS12390 (WP_087208835.1, 198 aa), LOKVESSMR4R_RS14940 (WP_087210026.1, 203 aa)
  (1) 2-[(2R,5Z)-2-carboxy-4-methylthiazol-5(2H)-ylidene]ethyl phosphate + 4-amino-2-methyl-5-(diphosphooxymethyl)pyrimidine + 2 H(+) = thiamine phosphate + CO2 + diphosphate. (2) 2-(2-carboxy-4-methylthiazol-5-yl)ethyl phosphate + 4-amino-2-methyl-5-(diphosphooxymethyl)pyrimidine + 2 H(+) = thiamine phosphate + CO2 + diphosphate. (3) 4-methyl-5-(2-phosphooxyethyl)-thiazole + 4-amino-2-methyl-5-(diphosphooxymethyl)pyrimidine + H(+) = thiamine phosphate + diphosphate
- ThiG, Thiazole synthase ThiGH, ThiG subunit (COG2022; EC 2.8.1.10): LOKVESSMR4R_RS00330 (WP_087205694.1, 255 aa), LOKVESSMR4R_RS12395 (WP_087208836.1, 253 aa)
  [ThiS sulfur-carrier protein]-C-terminal-Gly-aminoethanethioate + 2-iminoacetate + 1-deoxy-D-xylulose 5-phosphate = [ThiS sulfur-carrier protein]-C-terminal Gly-Gly + 2-[(2R,5Z)-2-carboxy-4-methylthiazol-5(2H)-ylidene]ethyl phosphate + 2 H2O + H(+)
- ThiM, Hydroxyethylthiazole kinase (COG2145; EC 2.7.1.50): LOKVESSMR4R_RS14945 (WP_087210031.1, 262 aa)
  5-(2-hydroxyethyl)-4-methylthiazole + ATP = 4-methyl-5-(2-phosphooxyethyl)-thiazole + ADP + H(+)
- ThiN, Thiamine pyrophosphokinase (COG1564; EC 2.7.6.2): LOKVESSMR4R_RS04535 (WP_087206501.1, 222 aa)
  thiamine + ATP = thiamine diphosphate + AMP + H(+)
Not found in this genome: ThiI (COG0301), ThiH (COG1060), ThiL (COG0611), ThiR (COG1992)
